676786474 targets
Sisymbrium irio, PlantRegMap

Method: promoter scan with the factor's binding motif, no further support

Genes with the motif in their promoter (696):
676695212, 676695328, 676695538, 676695578, 676695664, 676695804, 676695872, 676696012, 676696112, 676696228, 676696356, 676696508, 676696708, 676696876, 676696918, 676696928, 676696972, 676696974, 676697086, 676697096, 676697100, 676697214, 676697266, 676697332, 676697408,
676697462, 676697572, 676697642, 676697686, 676697696, 676697742, 676698002, 676698286, 676698316, 676698460, 676698490, 676698632, 676698708, 676699180, 676699190, 676699422, 676699496, 676699576, 676699674, 676699730, 676699790, 676700012, 676700146, 676700288, 676700438,
676700480, 676700802, 676701102, 676701222, 676701402, 676701500, 676701556, 676701620, 676701734, 676701916, 676702118, 676702210, 676702432, 676703572, 676703868, 676704074, 676704076, 676704352, 676704606, 676704752, 676704754, 676705992, 676706064, 676706094, 676706324,
676706412, 676706570, 676706702, 676706846, 676707158, 676707266, 676707370, 676707392, 676707516, 676707550, 676707574, 676707686, 676707702, 676707762, 676707774, 676707788, 676708022, 676708218, 676708264, 676708812, 676709096, 676709274, 676709276, 676709626, 676709752,
676709816, 676709822, 676710062, 676710090, 676710104, 676710404, 676710536, 676710692, 676710720, 676710994, 676711004, 676711348, 676711440, 676711892, 676711928, 676712020, 676712370, 676712450, 676712456, 676712496, 676712640, 676712754, 676712792, 676712926, 676713018,
676713152, 676713356, 676713436, 676713998, 676714282, 676714520, 676714580, 676714820, 676714986, 676714992, 676715042, 676715556, 676715902, 676716170, 676716312, 676716372, 676716716, 676716848, 676717104, 676717166, 676717280, 676717296, 676717450, 676717588, 676717608,
676717852, 676718468, 676718634, 676718662, 676719006, 676719228, 676719414, 676719638, 676719860, 676719944, 676719960, 676719972, 676719992, 676720072, 676720074, 676720080, 676720130, 676720196, 676720220, 676720372, 676720640, 676720644, 676720772, 676721414, 676721610,
676721704, 676721722, 676721752, 676721756, 676721942, 676721968, 676721994, 676722206, 676722268, 676722452, 676722862, 676723286, 676723426, 676723452, 676723516, 676723894, 676724448, 676724604, 676724606, 676724720, 676725450, 676725594, 676725674, 676725720, 676725758,
676726156, 676726250, 676726306, 676726308, 676726366, 676726526, 676726528, 676726864, 676727030, 676727294, 676727330, 676727542, 676727564, 676727992, 676728042, 676728294, 676728450, 676728524, 676728538, 676728638, 676728670, 676728724, 676728748, 676729066, 676729472,
676729734, 676729836, 676730064, 676730276, 676730612, 676730614, 676730864, 676730914, 676731146, 676731178, 676731308, 676731358, 676731368, 676731652, 676731800, 676732070, 676732072, 676732218, 676732268, 676732522, 676732634, 676732694, 676732728, 676732926, 676733050,
676733226, 676733262, 676733278, 676733992, 676734296, 676734536, 676734710, 676734744, 676734810, 676734822, 676734872, 676734904, 676734948, 676734970, 676734972, 676735038, 676735302, 676735398, 676735516, 676735542, 676735730, 676735874, 676736010, 676736012, 676736016,
676736020, 676736194, 676736216, 676736416, 676736554, 676736572, 676736832, 676736840, 676737200, 676737202, 676737618, 676737702, 676737758, 676737762, 676738064, 676738290, 676738312, 676738518, 676738582, 676738602, 676738656, 676738692, 676738770, 676739082, 676739268,
676739328, 676739538, 676739540, 676739656, 676739658, 676739706, 676740072, 676740074, 676740322, 676740364, 676740444, 676740568, 676741068, 676741212, 676741360, 676741542, 676741610, 676741654, 676741940, 676742046, 676742056, 676742146, 676742178, 676742256, 676742264,
676742428, 676742444, 676742792, 676742970, 676742986, 676743042, 676743120, 676743716, 676744010, 676744430, 676744438, 676744486, 676744506, 676744564, 676744614, 676745180, 676745224, 676745258, 676745292, 676745450, 676745516, 676745608, 676745664, 676745812, 676745894,
676745990, 676745992, 676746012, 676746042, 676746116, 676746120, 676746172, 676746454, 676746660, 676746770, 676746862, 676746900, 676747020, 676747032, 676747150, 676747194, 676747396, 676747472, 676747542, 676747906, 676747908, 676748066, 676748168, 676748176, 676748446,
676748474, 676748540, 676748590, 676748632, 676748956, 676749160, 676749250, 676749252, 676749400, 676749462, 676749494, 676749592, 676749710, 676749814, 676749856, 676749988, 676750254, 676750262, 676750390, 676750490, 676750526, 676750678, 676751000, 676751150, 676751260,
676751262, 676751318, 676751540, 676751742, 676752002, 676752008, 676752010, 676752204, 676752206, 676752212, 676752348, 676752376, 676752660, 676752860, 676752918, 676753224, 676753776, 676753888, 676754092, 676754198, 676754324, 676754326, 676754596, 676754764, 676754914,
676755244, 676755366, 676755378, 676755506, 676755516, 676755970, 676756030, 676756260, 676756312, 676756342, 676756370, 676756680, 676756728, 676756802, 676756836, 676756892, 676756948, 676757224, 676757670, 676757736, 676757838, 676758050, 676758052, 676758154, 676758320,
676758512, 676759194, 676759220, 676759242, 676759740, 676759904, 676760038, 676760126, 676760140, 676760340, 676760678, 676760684, 676760900, 676760944, 676761036, 676761298, 676761318, 676761384, 676761440, 676761532, 676761630, 676761632, 676761656, 676761788, 676761832,
676762218, 676762290, 676762298, 676762794, 676762804, 676762830, 676763018, 676763044, 676763468, 676763862, 676764184, 676764280, 676764310, 676764312, 676764324, 676764350, 676764462, 676764684, 676764872, 676764990, 676764992, 676765000, 676765116, 676765298, 676765340,
676765384, 676765468, 676765656, 676765662, 676765934, 676766210, 676766502, 676766510, 676766854, 676766906, 676766984, 676767108, 676767268, 676767444, 676767456, 676767606, 676767834, 676767860, 676767868, 676767872, 676767906, 676767956, 676768226, 676768702, 676768854,
676769332, 676769500, 676769534, 676769716, 676769822, 676769824, 676769976, 676770052, 676770196, 676770316, 676770356, 676770398, 676770612, 676770614, 676770662, 676771096, 676771276, 676771692, 676771704, 676771874, 676771890, 676772136, 676772176, 676772900, 676772994,
676772996, 676773254, 676773296, 676773366, 676773416, 676773590, 676773800, 676773802, 676774026, 676774236, 676774260, 676774516, 676774530, 676774640, 676774770, 676774870, 676775160, 676775232, 676775274, 676775532, 676775808, 676775818, 676776342, 676776698, 676776814,
676776910, 676777644, 676777732, 676777890, 676777936, 676777996, 676778156, 676778534, 676778556, 676778672, 676778674, 676778820, 676778966, 676779442, 676779544, 676779726, 676779796, 676779966, 676780066, 676780126, 676780330, 676780436, 676780478, 676780520, 676780534,
676780722, 676780840, 676781020, 676781070, 676781078, 676781282, 676781322, 676781336, 676781742, 676781984, 676782058, 676782076, 676782248, 676782880, 676782886, 676783098, 676783436, 676783438, 676783454, 676783494, 676783584, 676783684, 676783712, 676783892, 676783952,
676784032, 676784778, 676784806, 676784852, 676785054, 676785482, 676786024, 676786156, 676786164, 676786502, 676786824, 676786962, 676787280, 676787440, 676787526, 676787622, 676787624, 676788168, 676788252, 676788662, 676789558, 676789612, 676789656, 676789676, 676789762,
676789796, 676790138, 676790152, 676790236, 676790238, 676790406, 676790498, 676790532, 676790536, 676790636, 676791172, 676791198, 676791200, 676791264, 676791298, 676791368, 676791372, 676791522, 676791530, 676791618, 676791688, 676791726, 676791918, 676792048, 676792080,
676792170, 676792402, 676792832, 676792932, 676793112, 676793204, 676793208, 676793224, 676793294, 676793296, 676793470, 676793560, 676793764, 676793962, 676793986, 676794014, 676794144, 676794258, 676794514, 676794586, 676794760
